# Predicted complex GDF9-NEU1
Organism: Homo sapiens
Complex Portal accession: CPX-18180

Components:
1. GDF9 (Growth/differentiation factor 9, UniProt O60383)
2. NEU1 (Sialidase-1, UniProt Q99519)

hu.MAP: huMAP3_09331.1
Evidence: machine learning method evidence used in automatic assertion (ECO:0008004)